Organism: Lactuca sativa
Source: MapMan bin assignment (PLAZA 5.0)

Genes assigned to this bin (5):
Lsat_1_v5_gn_8_11381, Lsat_1_v5_gn_5_152080, Lsat_1_v5_gn_4_74340, Lsat_1_v5_gn_9_39560, Lsat_1_v5_gn_4_31040

MapMan bin: Multi-process regulation > TOR (Target Of Rapamycin) signalling > TOR kinase substrates > TOR-dependent ribosomal protein S6 kinase (S6K)
Identifier: 27.10.2.1
Parent bin: Multi-process regulation > TOR (Target Of Rapamycin) signalling > TOR kinase substrates
